Ubiquinone and other terpenoid-quinone biosynthesis - Zobellella sp. DQSA1
KEGG pathway zob00130
Organism: Zobellella sp. DQSA1 (Prokaryotes > Bacteria > other Gammaproteobacteria > Zobellella)
The steps and any description are KEGG's general ones. This genome's genes are matched to them by orthology.
Only part of this genome's gene assignments is listed here.
Class: Metabolism > Metabolism of cofactors and vitamins

Menaquinone biosynthesis, chorismate (+ polyprenyl-PP) => menaquinol (module M00116, complete in this genome)
(1) Chorismate <=> Isochorismate. Reaction R01717.
(2) Isochorismate => 2-Succinyl-5-enolpyruvyl-6-hydroxy-3-cyclohexene-1-carboxylate. Isochorismate + 2-Oxoglutarate <=> 2-Succinyl-5-enolpyruvyl-6-hydroxy-3-cyclohexene-1-carboxylate + CO2 (R08165, EC 2.2.1.9). Catalysed by 2-succinyl-5-enolpyruvyl-6-hydroxy-3-cyclohexene-1-carboxylate synthase: menD (ACEVBK_00325).
(3) 2-Succinyl-5-enolpyruvyl-6-hydroxy-3-cyclohexene-1-carboxylate => (1R,6R)-6-Hydroxy-2-succinylcyclohexa-2,4-diene-1-carboxylate. 2-Succinyl-5-enolpyruvyl-6-hydroxy-3-cyclohexene-1-carboxylate <=> (1R,6R)-6-Hydroxy-2-succinylcyclohexa-2,4-diene-1-carboxylate + Pyruvate (R08166, EC 4.2.99.20). Catalysed by 2-succinyl-6-hydroxy-2,4-cyclohexadiene-1-carboxylate synthase: menH (ACEVBK_00330).
(4) (1R,6R)-6-Hydroxy-2-succinylcyclohexa-2,4-diene-1-carboxylate => 2-Succinylbenzoate. 2-Succinylbenzoate + H2O <=> (1R,6R)-6-Hydroxy-2-succinylcyclohexa-2,4-diene-1-carboxylate (R04031, EC 4.2.1.113). Catalysed by o-succinylbenzoate synthase: ACEVBK_00250.
(5) 2-Succinylbenzoate => 2-Succinylbenzoyl-CoA. ATP + 2-Succinylbenzoate + CoA <=> AMP + Diphosphate + 2-Succinylbenzoyl-CoA (R04030, EC 6.2.1.26). Catalysed by o-succinylbenzoate---CoA ligase: ACEVBK_00345.
(6) 2-Succinylbenzoyl-CoA <=> 1,4-Dihydroxy-2-naphthoyl-CoA. 2-Succinylbenzoyl-CoA <=> 1,4-Dihydroxy-2-naphthoyl-CoA + H2O (R07263, EC 4.1.3.36). Catalysed by naphthoate synthase: menB (ACEVBK_00335).
(7) 1,4-Dihydroxy-2-naphthoyl-CoA => 1,4-Dihydroxy-2-naphthoate. Reaction R07262.
(8) 1,4-Dihydroxy-2-naphthoate + all-trans-Polyprenyl diphosphate => Demethylmenaquinol. all-trans-Polyprenyl diphosphate + 1,4-Dihydroxy-2-naphthoate <=> Demethylmenaquinol + Diphosphate + CO2 (R10757, EC 2.5.1.74). Catalysed by 1,4-dihydroxy-2-naphthoate polyprenyltransferase: menA (ACEVBK_00255).
(9) Demethylmenaquinol => Menaquinol. Demethylmenaquinol + S-Adenosyl-L-methionine <=> Menaquinol + S-Adenosyl-L-homocysteine (R09736, EC 2.1.1.163). Catalysed by demethylmenaquinone methyltransferase / 2-methoxy-6-polyprenyl-1,4-benzoquinol methylase: ubiE (ACEVBK_17660).

Ubiquinone biosynthesis, prokaryotes, chorismate (+ polyprenyl-PP) => ubiquinol (module M00117, complete in this genome)
(1) Chorismate <=> 4-Hydroxybenzoate. 4-Hydroxybenzoate + Pyruvate <=> Chorismate (R01302, EC 4.1.3.40). Catalysed by chorismate lyase: ACEVBK_18450.
(2) 4-Hydroxybenzoate + all-trans-Polyprenyl diphosphate => 4-Hydroxy-3-polyprenylbenzoate. all-trans-Polyprenyl diphosphate + 4-Hydroxybenzoate <=> 4-Hydroxy-3-polyprenylbenzoate + Diphosphate (R05000, EC 2.5.1.39). Catalysed by 4-hydroxybenzoate polyprenyltransferase: ubiA (ACEVBK_18445).
(3) 4-Hydroxy-3-polyprenylbenzoate => 2-Polyprenylphenol. 2-Polyprenylphenol + CO2 <=> 4-Hydroxy-3-polyprenylbenzoate (R04985, EC 4.1.1.98). Catalysed by 4-hydroxy-3-polyprenylbenzoate decarboxylase: ubiD (ACEVBK_17600).
(4) 2-Polyprenylphenol => 2-Polyprenyl-6-hydroxyphenol. Reaction R08768.
(5) 2-Polyprenyl-6-hydroxyphenol => 2-Polyprenyl-6-methoxyphenol. 2-Polyprenyl-6-hydroxyphenol + S-Adenosyl-L-methionine <=> 2-Polyprenyl-6-methoxyphenol + S-Adenosyl-L-homocysteine (R08769, EC 2.1.1.222). Catalysed by 2-polyprenyl-6-hydroxyphenyl methylase / 3-demethylubiquinone-9 3-methyltransferase: ubiG (ACEVBK_07755).
(6) 2-Polyprenyl-6-methoxyphenol => 2-Methoxy-6-all-trans-polyprenyl-1,4-benzoquinol. 2-Polyprenyl-6-methoxyphenol + Oxygen <=> 2-Methoxy-6-all-trans-polyprenyl-1,4-benzoquinol + H2O (R12658, EC 1.14.13.-). Catalysed by 2-octaprenyl-6-methoxyphenol hydroxylase: ubiH (ACEVBK_12925).
(7) 2-Methoxy-6-all-trans-polyprenyl-1,4-benzoquinol => 5-Methoxy-2-methyl-3-(all-trans-polyprenyl)benzene-1,4-diol. S-Adenosyl-L-methionine + 2-Methoxy-6-all-trans-polyprenyl-1,4-benzoquinol <=> S-Adenosyl-L-homocysteine + 5-Methoxy-2-methyl-3-(all-trans-polyprenyl)benzene-1,4-diol (R09737, EC 2.1.1.201). Catalysed by demethylmenaquinone methyltransferase / 2-methoxy-6-polyprenyl-1,4-benzoquinol methylase: ubiE.
(8) 5-Methoxy-2-methyl-3-(all-trans-polyprenyl)benzene-1,4-diol => 3-Demethylubiquinol. Reaction R12067.
(9) 3-Demethylubiquinol => Ubiquinol. S-Adenosyl-L-methionine + 3-Demethylubiquinol <=> S-Adenosyl-L-homocysteine + Ubiquinol (R12657, EC 2.1.1.64). Catalysed by 2-polyprenyl-6-hydroxyphenyl methylase / 3-demethylubiquinone-9 3-methyltransferase: ubiG.

Further reactions
Phylloquinone => Phylloquinol. Phylloquinone + NADH + H+ <=> Phylloquinol + NAD+ (R03816, EC 1.6.5.2). Catalysed by NAD(P)H dehydrogenase (quinone): wrbA (ACEVBK_05440), wrbA (ACEVBK_06995).
Menaquinone => Menaquinol. Menaquinone + H+ + NADH <=> Menaquinol + NAD+ (R02964, EC 1.6.5.2). Catalysed by NAD(P)H dehydrogenase (quinone): wrbA.
2-Polyprenyl-6-methoxyphenol + Oxygen <=> 2-Polyprenyl-6-methoxy-1,4-benzoquinone + H2O (R08773, EC 1.14.13.-). Catalysed by 2-octaprenyl-6-methoxyphenol hydroxylase: ubiH.
2-Polyprenyl-6-methoxy-1,4-benzoquinone + S-Adenosyl-L-methionine <=> 2-Polyprenyl-3-methyl-6-methoxy-1,4-benzoquinone + S-Adenosyl-L-homocysteine (R08774). Catalysed by demethylmenaquinone methyltransferase / 2-methoxy-6-polyprenyl-1,4-benzoquinol methylase: ubiE.

Modules complete in this genome
Menaquinone biosynthesis, chorismate (+ polyprenyl-PP) => menaquinol (M00116)
Ubiquinone biosynthesis, prokaryotes, chorismate (+ polyprenyl-PP) => ubiquinol (M00117)
